Pathway: Purine metabolism - Chromobacterium phragmitis IIBBL 274-1
KEGG pathway chrb00230
Organism: Chromobacterium phragmitis IIBBL 274-1 (Prokaryotes > Bacteria > Betaproteobacteria > Chromobacterium)
The steps and any description are KEGG's general ones. This genome's genes are matched to them by orthology.
Class: Metabolism > Nucleotide metabolism

[De novo purine biosynthesis, PRPP + glutamine => IMP (module M00048, complete in this genome)]
1. 5-Phospho-alpha-D-ribose 1-diphosphate + L-Glutamine => 5-Phosphoribosylamine. 5-Phosphoribosylamine + Diphosphate + L-Glutamate <=> L-Glutamine + 5-Phospho-alpha-D-ribose 1-diphosphate + H2O (R01072, EC 2.4.2.14). Catalysed by amidophosphoribosyltransferase: DK843_02705.
2. 5-Phosphoribosylamine => 5'-Phosphoribosylglycinamide. ATP + 5-Phosphoribosylamine + Glycine <=> ADP + Orthophosphate + 5'-Phosphoribosylglycinamide (R04144, EC 6.3.4.13). Catalysed by phosphoribosylamine---glycine ligase: DK843_12140.
3. 5'-Phosphoribosylglycinamide => 5'-Phosphoribosyl-N-formylglycinamide. 10-Formyltetrahydrofolate + 5'-Phosphoribosylglycinamide <=> Tetrahydrofolate + 5'-Phosphoribosyl-N-formylglycinamide (R04325, EC 2.1.2.2). Catalysed by phosphoribosylglycinamide formyltransferase 1: DK843_08660.
4. 5'-Phosphoribosyl-N-formylglycinamide => 2-(Formamido)-N1-(5'-phosphoribosyl)acetamidine. ATP + 5'-Phosphoribosyl-N-formylglycinamide + L-Glutamine + H2O <=> ADP + Orthophosphate + 2-(Formamido)-N1-(5'-phosphoribosyl)acetamidine + L-Glutamate (R04463, EC 6.3.5.3). Catalysed by phosphoribosylformylglycinamidine synthase: DK843_00470.
5. 2-(Formamido)-N1-(5'-phosphoribosyl)acetamidine => Aminoimidazole ribotide. ATP + 2-(Formamido)-N1-(5'-phosphoribosyl)acetamidine <=> ADP + Orthophosphate + Aminoimidazole ribotide (R04208, EC 6.3.3.1). Catalysed by phosphoribosylformylglycinamidine cyclo-ligase: DK843_08655.
6. Aminoimidazole ribotide => 5-Carboxyamino-1-(5-phospho-D-ribosyl)imidazole. ATP + Aminoimidazole ribotide + HCO3- <=> ADP + Orthophosphate + 5-Carboxyamino-1-(5-phospho-D-ribosyl)imidazole (R07404, EC 6.3.4.18). Catalysed by 5-(carboxyamino)imidazole ribonucleotide synthase: DK843_14310.
7. 5-Carboxyamino-1-(5-phospho-D-ribosyl)imidazole <=> 1-(5-Phospho-D-ribosyl)-5-amino-4-imidazolecarboxylate (R07405, EC 5.4.99.18). Catalysed by 5-(carboxyamino)imidazole ribonucleotide mutase: purE (DK843_14305).
8. 1-(5-Phospho-D-ribosyl)-5-amino-4-imidazolecarboxylate <=> 1-(5'-Phosphoribosyl)-5-amino-4-(N-succinocarboxamide)-imidazole. ATP + 1-(5-Phospho-D-ribosyl)-5-amino-4-imidazolecarboxylate + L-Aspartate <=> ADP + Orthophosphate + 1-(5'-Phosphoribosyl)-5-amino-4-(N-succinocarboxamide)-imidazole (R04591, EC 6.3.2.6). Catalysed by phosphoribosylaminoimidazole-succinocarboxamide synthase: DK843_14320.
9. 1-(5'-Phosphoribosyl)-5-amino-4-(N-succinocarboxamide)-imidazole <=> 1-(5'-Phosphoribosyl)-5-amino-4-imidazolecarboxamide. 1-(5'-Phosphoribosyl)-5-amino-4-(N-succinocarboxamide)-imidazole <=> Fumarate + 1-(5'-Phosphoribosyl)-5-amino-4-imidazolecarboxamide (R04559, EC 4.3.2.2). Catalysed by adenylosuccinate lyase: DK843_09795.
10. 1-(5'-Phosphoribosyl)-5-amino-4-imidazolecarboxamide => 1-(5'-Phosphoribosyl)-5-formamido-4-imidazolecarboxamide. 10-Formyltetrahydrofolate + 1-(5'-Phosphoribosyl)-5-amino-4-imidazolecarboxamide <=> Tetrahydrofolate + 1-(5'-Phosphoribosyl)-5-formamido-4-imidazolecarboxamide (R04560, EC 2.1.2.3). Catalysed by phosphoribosylaminoimidazolecarboxamide formyltransferase / IMP cyclohydrolase: purH (DK843_12145).
11. 1-(5'-Phosphoribosyl)-5-formamido-4-imidazolecarboxamide <=> IMP. IMP + H2O <=> 1-(5'-Phosphoribosyl)-5-formamido-4-imidazolecarboxamide (R01127, EC 3.5.4.10). Catalysed by phosphoribosylaminoimidazolecarboxamide formyltransferase / IMP cyclohydrolase: purH.

[Guanine ribonucleotide biosynthesis, IMP => GDP,GTP (module M00050, complete in this genome)]
1. IMP => Xanthosine 5'-phosphate. IMP + NAD+ + H2O <=> Xanthosine 5'-phosphate + NADH + H+ (R01130, EC 1.1.1.205). Catalysed by IMP dehydrogenase: DK843_19625.
2. Xanthosine 5'-phosphate => GMP. ATP + Xanthosine 5'-phosphate + Ammonia <=> AMP + Diphosphate + GMP (R01230, EC 6.3.5.2). Catalysed by GMP synthase (glutamine-hydrolysing): DK843_07750, DK843_09285. Alternatively: ATP + Xanthosine 5'-phosphate + L-Glutamine + H2O <=> AMP + Diphosphate + GMP + L-Glutamate (R01231, EC 6.3.5.2). Catalysed by GMP synthase (glutamine-hydrolysing): DK843_07750, DK843_09285.
3. GMP <=> GDP. ATP + GMP <=> ADP + GDP (R00332, EC 2.7.4.8). Catalysed by guanylate kinase: DK843_09475.
4. GDP <=> GTP. ATP + GDP <=> ADP + GTP (R00330, EC 2.7.4.6). Catalysed by nucleoside-diphosphate kinase: DK843_08190.

[Adenine ribonucleotide biosynthesis, IMP => ADP,ATP (module M00049, complete in this genome)]
1. IMP => N6-(1,2-Dicarboxyethyl)-AMP. GTP + IMP + L-Aspartate <=> GDP + Orthophosphate + N6-(1,2-Dicarboxyethyl)-AMP (R01135, EC 6.3.4.4). Catalysed by adenylosuccinate synthase: DK843_08120.
2. N6-(1,2-Dicarboxyethyl)-AMP => AMP. N6-(1,2-Dicarboxyethyl)-AMP <=> Fumarate + AMP (R01083, EC 4.3.2.2). Catalysed by adenylosuccinate lyase: DK843_09795.
3. AMP <=> ADP. ATP + AMP <=> 2 ADP (R00127, EC 2.7.4.3). Catalysed by adenylate kinase: DK843_07125.
4. ADP <=> ATP. ATP + NDP <=> ADP + Nucleoside triphosphate (R00331, EC 2.7.4.6). Catalysed by nucleoside-diphosphate kinase: DK843_08190.

[Deoxyribonucleotide biosynthesis, ADP/GDP/CDP/UDP => dATP/dGTP/dCTP/dUTP (module M00053, complete in this genome)]
1. ADP => dADP. dADP + Thioredoxin disulfide + H2O <=> Thioredoxin + ADP (R02017, EC 1.17.4.1). Catalysed by ribonucleoside-diphosphate reductase alpha chain: DK843_01710, DK843_20390; ribonucleoside-diphosphate reductase beta chain: DK843_01690.
2. dADP <=> dATP. ATP + dADP <=> ADP + dATP (R01137, EC 2.7.4.6). Catalysed by nucleoside-diphosphate kinase: DK843_08190.
3. New starting compound: GDP => dGDP. dGDP + Thioredoxin disulfide + H2O <=> GDP + Thioredoxin (R02019, EC 1.17.4.1). Catalysed by ribonucleoside-diphosphate reductase alpha chain: DK843_01710, DK843_20390; ribonucleoside-diphosphate reductase beta chain: DK843_01690.
4. dGDP <=> dGTP. ATP + dGDP <=> ADP + dGTP (R01857, EC 2.7.4.6). Catalysed by nucleoside-diphosphate kinase: DK843_08190.
5. New starting compound: CDP => dCDP. dCDP + Thioredoxin disulfide + H2O <=> Thioredoxin + CDP (R02024, EC 1.17.4.1). Catalysed by ribonucleoside-diphosphate reductase alpha chain: DK843_01710, DK843_20390; ribonucleoside-diphosphate reductase beta chain: DK843_01690.
6. dCDP => dCTP. ATP + dCDP <=> ADP + dCTP (R02326, EC 2.7.4.6). Catalysed by nucleoside-diphosphate kinase: DK843_08190.
7. New starting compound: UDP => dUDP. dUDP + Thioredoxin disulfide + H2O <=> Thioredoxin + UDP (R02018, EC 1.17.4.1). Catalysed by ribonucleoside-diphosphate reductase alpha chain: DK843_01710, DK843_20390; ribonucleoside-diphosphate reductase beta chain: DK843_01690.
8. dUDP => dUTP. ATP + dUDP <=> ADP + dUTP (R02331, EC 2.7.4.6). Catalysed by nucleoside-diphosphate kinase: DK843_08190.

[Adenine ribonucleotide degradation, AMP => Urate (module M00958, partly present)]
1. AMP => IMP. Reaction R00181. No gene is listed for this step.
2. IMP => Inosine. IMP + H2O <=> Inosine + Orthophosphate (R01126, EC 3.1.3.5). Catalysed by 5'-nucleotidase: DK843_20800; 5'-nucleotidase: DK843_06380; 5'/3'-nucleotidase: DK843_08955; 5'-nucleotidase / UDP-sugar diphosphatase: ushA (DK843_21480).
3. From the substrate of step 1: AMP => Adenosine. AMP + H2O <=> Adenosine + Orthophosphate (R00183, EC 3.1.3.5). Catalysed by 5'-nucleotidase: DK843_20800; 5'-nucleotidase: DK843_06380; 5'/3'-nucleotidase: DK843_08955; 5'-nucleotidase / UDP-sugar diphosphatase: ushA.
4. Adenosine => Inosine. Adenosine + H2O <=> Inosine + Ammonia (R01560, EC 3.5.4.4). Catalysed by purine-nucleoside/S-methyl-5'-thioadenosine phosphorylase / adenosine deaminase: pgeF (DK843_00945).
5. Inosine <=> Hypoxanthine. Inosine + Orthophosphate <=> Hypoxanthine + alpha-D-Ribose 1-phosphate (R01863, EC 2.4.2.1). Catalysed by purine-nucleoside phosphorylase: deoD (DK843_09045); purine-nucleoside/S-methyl-5'-thioadenosine phosphorylase / adenosine deaminase: pgeF.
6. Hypoxanthine => Xanthine. Reaction R01768 or R01769. No gene is listed for this step.
7. Xanthine => Urate. Reaction R02103 or R02107. No gene is listed for this step.

[Guanine ribonucleotide degradation, GMP => Urate (module M00959, partly present)]
1. GMP => Guanosine. GMP + H2O <=> Guanosine + Orthophosphate (R01227, EC 3.1.3.5). Catalysed by 5'-nucleotidase: DK843_20800; 5'-nucleotidase: DK843_06380; 5'/3'-nucleotidase: DK843_08955; 5'-nucleotidase / UDP-sugar diphosphatase: ushA.
2. Guanosine <=> Guanine. Guanosine + Orthophosphate <=> Guanine + alpha-D-Ribose 1-phosphate (R02147, EC 2.4.2.1). Catalysed by purine-nucleoside phosphorylase: deoD; purine-nucleoside/S-methyl-5'-thioadenosine phosphorylase / adenosine deaminase: pgeF.
3. Guanine => Xanthine. Guanine + H2O <=> Xanthine + Ammonia (R01676, EC 3.5.4.3). Catalysed by guanine deaminase: guaD (DK843_11905).
4. Xanthine => Urate. Reaction R02103 or R02107. No gene is listed for this step.

[Further reactions]
* D-Ribose 5-phosphate => 5-Phospho-alpha-D-ribose 1-diphosphate. ATP + D-Ribose 5-phosphate <=> AMP + 5-Phospho-alpha-D-ribose 1-diphosphate (R01049, EC 2.7.6.1). Catalysed by ribose-phosphate pyrophosphokinase: DK843_14735, DK843_16725.
* 1-(5'-Phosphoribosyl)-5-amino-4-imidazolecarboxamide <=> 5-Amino-4-imidazolecarboxyamide. 1-(5'-Phosphoribosyl)-5-amino-4-imidazolecarboxamide + Diphosphate <=> 5-Amino-4-imidazolecarboxyamide + 5-Phospho-alpha-D-ribose 1-diphosphate (R04378, EC 2.4.2.7). Catalysed by adenine phosphoribosyltransferase: DK843_09485.
* Hypoxanthine => IMP. IMP + Diphosphate <=> Hypoxanthine + 5-Phospho-alpha-D-ribose 1-diphosphate (R01132, EC 2.4.2.8). Catalysed by hypoxanthine phosphoribosyltransferase: DK843_10020.
* Adenine <=> Deoxyadenosine. Deoxyadenosine + Orthophosphate <=> Adenine + 2-Deoxy-D-ribose 1-phosphate (R02557, EC 2.4.2.1). Catalysed by purine-nucleoside phosphorylase: deoD.
* dAMP <=> dADP. ATP + dAMP <=> ADP + dADP (R01547, EC 2.7.4.3). Catalysed by adenylate kinase: DK843_07125.
* dAMP <=> Deoxyadenosine. dAMP + H2O <=> Deoxyadenosine + Orthophosphate (R02088, EC 3.1.3.5, 3.1.3.89). Catalysed by 5'-nucleotidase: DK843_20800; 5'-nucleotidase: DK843_06380; 5'/3'-nucleotidase: DK843_08955; 5'-nucleotidase: DK843_11930; 5'-nucleotidase / UDP-sugar diphosphatase: ushA.
* Deoxyinosine <=> Hypoxanthine. Deoxyinosine + Orthophosphate <=> Hypoxanthine + 2-Deoxy-D-ribose 1-phosphate (R02748, EC 2.4.2.1). Catalysed by purine-nucleoside phosphorylase: deoD.
* AMP <=> Adenine. AMP + Diphosphate <=> Adenine + 5-Phospho-alpha-D-ribose 1-diphosphate (R00190, EC 2.4.2.7). Catalysed by adenine phosphoribosyltransferase: DK843_09485.
* Adenosine <=> AMP. ATP + Adenosine <=> ADP + AMP (R00185, EC 2.7.1.20). Catalysed by adenosine kinase: DK843_15505.
* Adenosine <=> Adenine. Adenosine + Orthophosphate <=> Adenine + alpha-D-Ribose 1-phosphate (R01561, EC 2.4.2.1). Catalysed by purine-nucleoside phosphorylase: deoD; purine-nucleoside/S-methyl-5'-thioadenosine phosphorylase / adenosine deaminase: pgeF.
* Xanthine => Xanthosine 5'-phosphate. Xanthosine 5'-phosphate + Diphosphate <=> Xanthine + 5-Phospho-alpha-D-ribose 1-diphosphate (R02142, EC 2.4.2.8). Catalysed by hypoxanthine phosphoribosyltransferase: DK843_10020.
* Xanthosine 5'-phosphate => Xanthosine. Xanthosine 5'-phosphate + H2O <=> Xanthosine + Orthophosphate (R02719, EC 3.1.3.5). Catalysed by 5'-nucleotidase: DK843_20800; 5'-nucleotidase: DK843_06380; 5'/3'-nucleotidase: DK843_08955; 5'-nucleotidase / UDP-sugar diphosphatase: ushA.
* Xanthosine <=> Xanthine. Xanthosine + Orthophosphate <=> Xanthine + alpha-D-Ribose 1-phosphate (R02297, EC 2.4.2.1). Catalysed by purine-nucleoside phosphorylase: deoD.
* Carbamoyl phosphate => HCO3- + Ammonia. ATP + Ammonia + HCO3- <=> ADP + Carbamoyl phosphate + H2O (R00150, EC 2.7.2.2). Catalysed by carbamate kinase: arcC (DK843_09515).
* P1,P4-Bis(5'-adenosyl)tetraphosphate => ADP. P1,P4-Bis(5'-adenosyl)tetraphosphate + H2O <=> 2 ADP (R00125, EC 3.6.1.41). Catalysed by bis(5'-nucleosyl)-tetraphosphatase (symmetrical): DK843_16675.
* 3',5'-Cyclic AMP => AMP. 3',5'-Cyclic AMP + H2O <=> AMP (R00191, EC 3.1.4.53). Catalysed by 3',5'-cyclic-AMP phosphodiesterase: DK843_10720.
* ATP => dATP. ATP + Formate <=> dATP + CO2 + H2O (R11634, EC 1.1.98.6). Catalysed by ribonucleoside-triphosphate reductase (formate): DK843_02295.
* GMP => IMP. IMP + Ammonia + NADP+ <=> GMP + NADPH + H+ (R01134, EC 1.7.1.7). Catalysed by GMP reductase: DK843_04375.
* Guanine => GMP. GMP + Diphosphate <=> Guanine + 5-Phospho-alpha-D-ribose 1-diphosphate (R01229, EC 2.4.2.8). Catalysed by hypoxanthine phosphoribosyltransferase: DK843_10020.
* dGTP => dGMP. dGTP + H2O <=> dGMP + Diphosphate (R01855, EC 3.6.1.-). Catalysed by XTP/dITP diphosphohydrolase: rdgB (DK843_17585).
* dGMP <=> Deoxyguanosine. dGMP + H2O <=> Deoxyguanosine + Orthophosphate (R01968, EC 3.1.3.5, 3.1.3.89). Catalysed by 5'-nucleotidase: DK843_20800; 5'-nucleotidase: DK843_06380; 5'/3'-nucleotidase: DK843_08955; 5'-nucleotidase: DK843_11930; 5'-nucleotidase / UDP-sugar diphosphatase: ushA.
* dGMP <=> dGDP. ATP + dGMP <=> ADP + dGDP (R02090, EC 2.7.4.8). Catalysed by guanylate kinase: DK843_09475.
* N6-Succino-2-amino-2'-deoxyadenylate => dZMP. N6-Succino-2-amino-2'-deoxyadenylate <=> dZMP + Fumarate (R12851, EC 4.3.2.2). Catalysed by adenylosuccinate lyase: DK843_09795.
* dZMP => dZDP. dZMP + ATP <=> dZDP + ADP (R12852, EC 2.7.4.8). Catalysed by guanylate kinase: DK843_09475.
* dZDP => dZTP. dZDP + ATP <=> dZTP + ADP (R12853, EC 2.7.4.6). Catalysed by nucleoside-diphosphate kinase: DK843_08190.
* Deoxyguanosine <=> Guanine. Deoxyguanosine + Orthophosphate <=> Guanine + 2-Deoxy-D-ribose 1-phosphate (R01969, EC 2.4.2.1). Catalysed by purine-nucleoside phosphorylase: deoD.
* dGTP => Deoxyguanosine. dGTP + H2O <=> Deoxyguanosine + Triphosphate (R01856, EC 3.1.5.1). Catalysed by dGTPase: DK843_06310.
* GTP => Guanosine 3'-diphosphate 5'-triphosphate. ATP + GTP <=> AMP + Guanosine 3'-diphosphate 5'-triphosphate (R00429, EC 2.7.6.5). Catalysed by GTP pyrophosphokinase: DK843_09065; GTP diphosphokinase / guanosine-3',5'-bis(diphosphate) 3'-diphosphatase: DK843_09465.
* Guanosine 3'-diphosphate 5'-triphosphate <=> Guanosine 3',5'-bis(diphosphate). Guanosine 3'-diphosphate 5'-triphosphate + H2O <=> Guanosine 3',5'-bis(diphosphate) + Orthophosphate (R03409, EC 3.6.1.11, 3.6.1.40). Catalysed by exopolyphosphatase / guanosine-5'-triphosphate,3'-diphosphate pyrophosphatase: ppx (DK843_19370).
* Guanosine 3',5'-bis(diphosphate) <=> GDP. Guanosine 3',5'-bis(diphosphate) + H2O <=> GDP + Diphosphate (R00336, EC 3.1.7.2). Catalysed by GTP diphosphokinase / guanosine-3',5'-bis(diphosphate) 3'-diphosphatase: DK843_09465.
* GTP => dGTP. GTP + Formate <=> dGTP + CO2 + H2O (R11633, EC 1.1.98.6). Catalysed by ribonucleoside-triphosphate reductase (formate): DK843_02295.
* IDP <=> ITP. ATP + IDP <=> ADP + ITP (R00722, EC 2.7.4.6). Catalysed by nucleoside-diphosphate kinase: DK843_08190.
* ITP => IMP. ITP + H2O <=> IMP + Diphosphate (R00720, EC 3.6.1.66). Catalysed by XTP/dITP diphosphohydrolase: rdgB.
* ADP-ribose => D-Ribose 5-phosphate. ADP-ribose + H2O <=> AMP + D-Ribose 5-phosphate (R01054, EC 3.6.1.13, 3.6.1.-). Catalysed by ADP-ribose diphosphatase: DK843_21680.
* alpha-D-Ribose 1-phosphate <=> D-Ribose 5-phosphate (R01057, EC 5.4.2.2, 5.4.2.7). Catalysed by phosphopentomutase: DK843_09050; phosphomannomutase / phosphoglucomutase: DK843_00840.
* XTP => Xanthosine 5'-phosphate. XTP + H2O <=> Xanthosine 5'-phosphate + Diphosphate (R02720, EC 3.6.1.66). Catalysed by XTP/dITP diphosphohydrolase: rdgB.
* dIDP <=> dITP. ATP + dIDP <=> ADP + dITP (R03530, EC 2.7.4.6). Catalysed by nucleoside-diphosphate kinase: DK843_08190.
* dITP => 2'-Deoxyinosine 5'-phosphate. dITP + H2O <=> 2'-Deoxyinosine 5'-phosphate + Diphosphate (R03531, EC 3.6.1.66). Catalysed by XTP/dITP diphosphohydrolase: rdgB.
* 2',3'-Cyclic AMP => 3'-AMP. 2',3'-Cyclic AMP + H2O <=> 3'-AMP (R03537, EC 3.1.4.16). Catalysed by 2',3'-cyclic-nucleotide 2'-phosphodiesterase / 3'-nucleotidase: DK843_13455.
* 3'-AMP => Adenosine. 3'-AMP + H2O <=> Adenosine + Orthophosphate (R01562, EC 3.1.3.6). Catalysed by 2',3'-cyclic-nucleotide 2'-phosphodiesterase / 3'-nucleotidase: DK843_13455; 5'/3'-nucleotidase: DK843_08955.
* 2',3'-Cyclic GMP => Guanosine 3'-phosphate. 2',3'-Cyclic GMP + H2O <=> Guanosine 3'-phosphate (R05135, EC 3.1.4.16). Catalysed by 2',3'-cyclic-nucleotide 2'-phosphodiesterase / 3'-nucleotidase: DK843_13455.
* Guanosine 3'-phosphate => Guanosine. Guanosine 3'-phosphate + H2O <=> Guanosine + Orthophosphate (R02148, EC 3.1.3.6). Catalysed by 2',3'-cyclic-nucleotide 2'-phosphodiesterase / 3'-nucleotidase: DK843_13455; 5'/3'-nucleotidase: DK843_08955.
* Sulfate => Adenylyl sulfate. ATP + Sulfate <=> Diphosphate + Adenylyl sulfate (R00529, EC 2.7.7.4). Catalysed by sulfate adenylyltransferase subunit 1: DK843_01790; sulfate adenylyltransferase subunit 2: DK843_01785.
* Adenylyl sulfate => 3'-Phosphoadenylyl sulfate. ATP + Adenylyl sulfate <=> ADP + 3'-Phosphoadenylyl sulfate (R00509, EC 2.7.1.25). Catalysed by adenylylsulfate kinase: cysC (DK843_00775).

[Modules complete in this genome]
* De novo purine biosynthesis, PRPP + glutamine => IMP (M00048)
* Adenine ribonucleotide biosynthesis, IMP => ADP,ATP (M00049)
* Guanine ribonucleotide biosynthesis, IMP => GDP,GTP (M00050)
* Deoxyribonucleotide biosynthesis, ADP/GDP/CDP/UDP => dATP/dGTP/dCTP/dUTP (M00053)
* PRPP biosynthesis, ribose-5P => PRPP (M00005)
